# Phytohormone action > auxin > transport > polar auxin transport > regulatory kinase (PINOID)

Organism: Miscanthus sinensis
Source: MapMan bin assignment (PLAZA 5.0)

Genes assigned to this bin (2):
- Misin05G057500
- MisinT096300

Identifier: 11.2.4.1.2
Parent bin: Phytohormone action > auxin > transport > polar auxin transport
